Riboflavin metabolism in Neosartorya fischeri (strain ATCC 1020 / DSM 3700 / FGSC A1164 / NRRL 181)
Subsystem of Path2Models BMID000000141282, a genome-scale metabolic model of Neosartorya fischeri (strain ATCC 1020 / DSM 3700 / FGSC A1164 / NRRL 181). It holds 11 reactions and 14 genes.
The model assigns no subsystems; reactions are grouped by the KEGG pathway of their KEGG reaction, so a group may be only a fragment of its pathway. Arrows are two-way because the pipeline did not curate directions.

1. Hydroquinone:oxygen oxidoreductase (MNXR15031_i), EC 1.14.18.1
   2 H2O + 2 1,4-benzoquinone <=> 2 hydroquinone + dioxygen  (intracellular)
   Genes: NFIA_001930

2. ATP:FMN adenylyltransferase (MNXR55426_i), EC 2.7.7.2
   H(+) + ATP + flavin mononucleotide <=> diphosphate(3-) + FAD  (intracellular)
   Genes: NFIA_056770

3. GTP 7,8-8,9-dihydrolase (diphosphate-forming) (MNXR2835_i), EC 3.5.4.25
   3 H2O + GTP <=> 2 H(+) + diphosphate(3-) + formate + 2,5-diamino-4-hydroxy-6-(5-phosphonatoribosylamino)pyrimidine(3-)  (intracellular)
   Genes: NFIA_012210

4. 2,5-diamino-6-(5-phospho-D-ribitylamino)pyrimidin-4(3H)-one:NAD+ 1'-oxidoreductase (MNXR1792_i), EC 1.1.1.302
   H(+) + NADH(2-) + 2,5-diamino-4-hydroxy-6-(5-phosphonatoribosylamino)pyrimidine(3-) <=> 2,5-diamino-6-(1-D-ribitylamino)pyrimidin-4(3H)-one 5'-phosphate + NAD(+)  (intracellular)
   Genes: NFIA_000890 or NFIA_028600

5. 2,5-diamino-6-(5-phospho-D-ribitylamino)pyrimidin-4(3H)-one:NADP+ 1'-oxidoreductase (MNXR1793_i), EC 1.1.1.302
   H(+) + NADPH + 2,5-diamino-4-hydroxy-6-(5-phosphonatoribosylamino)pyrimidine(3-) <=> 2,5-diamino-6-(1-D-ribitylamino)pyrimidin-4(3H)-one 5'-phosphate + NADP(+)  (intracellular)
   Genes: NFIA_000890 or NFIA_028600

6. D-ribulose 5-phosphate formate-lyase (L-3,4-dihydroxybutan-2-one 4-phosphate-forming) (MNXR55201_i), EC 4.1.99.12
   H(+) + 1-deoxy-L-glycero-tetrulose 4-phosphate + formate <=> D-ribulose 5-phosphate(2-)  (intracellular)
   Genes: NFIA_059060

7. riboflavin-5-phosphate phosphohydrolase (acid optimum) (MNXR54973_i), EC 3.1.3.-, 3.1.3.2
   H2O + flavin mononucleotide <=> riboflavin + phosphate  (intracellular)
   Genes: NFIA_008960 or NFIA_021090 or ltpA [NFIA_034250] or NFIA_040230 or NFIA_062700

8. ATP:riboflavin 5'-phosphotransferase (MNXR55877_i), EC 2.7.1.26
   H(+) + flavin mononucleotide + ADP <=> riboflavin + ATP  (intracellular)
   Genes: fmn1 [NFIA_082540]

9. 6,7-Dimethyl-8-(1-D-ribityl)lumazine:6,7-dimethyl-8-(1-D-ribityl)lumazine 2,3-butanediyltransferase (MNXR4584_i), EC 2.5.1.9
   H(+) + riboflavin + 5-amino-6-(D-ribitylamino)uracil <=> H(+) + 2 6,7-dimethyl-8-(1-D-ribityl)lumazine  (intracellular)
   Genes: NFIA_018470

10. 5-amino-6-(D-ribitylamino)uracil butanedionetransferase (MNXR55878_i), EC 2.5.1.78, 2.5.1.9
   H(+) + 6,7-dimethyl-8-(1-D-ribityl)lumazine + 2 H2O + phosphate <=> H(+) + 1-deoxy-L-glycero-tetrulose 4-phosphate + 5-amino-6-(D-ribitylamino)uracil  (intracellular)
   Genes: NFIA_051970

11. CTP:riboflavin 5'-phosphotransferase (MNXR57281_i), EC 2.7.1.161
   H(+) + CDP + flavin mononucleotide <=> riboflavin + CTP(3-)  (intracellular)
   Genes: fmn1 [NFIA_082540]

Genes: NFIA_059060, NFIA_001930, NFIA_056770, NFIA_008960, NFIA_021090, ltpA, NFIA_040230, NFIA_062700, fmn1, NFIA_012210, NFIA_051970, NFIA_018470, NFIA_000890, NFIA_028600